Pathway: Homologous recombination - Erwinia rhapontici
KEGG pathway erp03440
Organism: Erwinia rhapontici (Prokaryotes > Bacteria > Enterobacteria > Erwinia)
Projected from a reference pathway through KEGG orthologs, so not all of it need apply to this organism.
Class: Genetic Information Processing > Replication and repair

Genes
- pnp (LJN55_02745): polyribonucleotide nucleotidyltransferase [K00962; EC 2.7.7.8]
- ruvC (LJN55_13375): crossover junction endodeoxyribonuclease RuvC [K01159; EC 3.1.21.10]
- dnaB (LJN55_21480): replicative DNA helicase [K02314; EC 5.6.2.3]
- dnaG (LJN55_03125): DNA primase [K02316; EC 2.7.7.101]
- polA (LJN55_23075): DNA polymerase I [K02335; EC 2.7.7.7]
- dnaE (LJN55_18785): DNA polymerase III subunit alpha [K02337; EC 2.7.7.7]
- dnaN (LJN55_00010): DNA polymerase III subunit beta [K02338; EC 2.7.7.7]
- holA (LJN55_06125): DNA polymerase III subunit delta [K02340; EC 2.7.7.7]
- holB (LJN55_08400): DNA polymerase III subunit delta' [K02341; EC 2.7.7.7]
- dnaQ (LJN55_04385): DNA polymerase III subunit epsilon [K02342; EC 2.7.7.7]
- dnaX (LJN55_05340): DNA polymerase III subunit gamma/tau [K02343; EC 2.7.7.7]
- LJN55_13270: DNA polymerase III subunit theta [K02345; EC 2.7.7.7]
- priB (LJN55_20730): primosomal replication protein N [K02686]
- ssb1 (LJN55_21435): single-strand DNA-binding protein [K03111]
- LJN55_04905: exonuclease subunit SbcC [K03546]
- sbcD (LJN55_04910): DNA repair protein SbcD/Mre11 [K03547]
- ruvB (LJN55_13365): holliday junction DNA helicase RuvB [K03551; EC 5.6.2.4]
- recA (LJN55_17945): recombination protein RecA [K03553]
- recD (LJN55_18355): exodeoxyribonuclease V alpha subunit [K03581; EC 3.1.11.5]
- recB (LJN55_18360): exodeoxyribonuclease V beta subunit [K03582; EC 3.1.11.5]
- recC (LJN55_18370): exodeoxyribonuclease V gamma subunit [K03583; EC 3.1.11.5]
- recO (LJN55_17465): DNA repair protein RecO (recombination protein O) [K03584]
- recF (LJN55_00015): DNA replication and repair protein RecF [K03629]
- recN (LJN55_17555): DNA repair protein RecN (Recombination protein N) [K03631]
- recQ (LJN55_21965): ATP-dependent DNA helicase RecQ [K03654; EC 5.6.2.4]
- recG (LJN55_23000): ATP-dependent DNA helicase RecG [K03655; EC 5.6.2.4]
- uvrD (LJN55_21990): ATP-dependent DNA helicase UvrD/PcrA/SRS2 [K03657; EC 5.6.2.4]
- priA (LJN55_22380): primosomal protein N' (replication factor Y) (superfamily II helicase) [K04066; EC 5.6.2.4]
- recR (LJN55_05350): recombination protein RecR [K06187]
- recJ (LJN55_18585): single-stranded-DNA-specific exonuclease [K07462; EC 3.1.-.-]
